Pyrimidine salvage in Crossiella CA-258035

Genome GCF_030064675.1 (Actinomycetota); 10 of 11 orthologous groups present.

- Cdd, Cytidine deaminase (COG0295; EC 3.5.4.5): N8J89_RS04155 (WP_283663027.1, 133 aa)
  (1) cytidine + H2O + H(+) = uridine + NH4(+). (2) 2'-deoxycytidine + H2O + H(+) = 2'-deoxyuridine + NH4(+)
- SsnA, Cytosine deaminase (COG0402; EC 3.5.4.1): N8J89_RS02980 (WP_283662824.1, 348 aa), N8J89_RS05145 (WP_283663201.1, 436 aa), N8J89_RS32120 (WP_283660738.1, 455 aa), N8J89_RS41230 (WP_283662266.1, 443 aa)
  cytosine + H2O + H(+) = uracil + NH4(+)
- Upp, Uracil phosphoribosyltransferase (COG0035; EC 2.4.2.9): N8J89_RS04230 (WP_283663041.1, 207 aa)
  UMP + diphosphate = 5-phospho-alpha-D-ribose 1-diphosphate + uracil
- PyrR, Uracil phosphoribosyltransferase (COG2065; EC 2.4.2.9): N8J89_RS28590 (WP_283660099.1, 200 aa)
  UMP + diphosphate = 5-phospho-alpha-D-ribose 1-diphosphate + uracil
- Udk, Uridine kinase (COG0572; EC 2.7.1.48): N8J89_RS01160 (WP_283662521.1, 189 aa), N8J89_RS16515 (WP_283665234.1, 238 aa), N8J89_RS28740 (WP_283660122.1, 301 aa)
  (1) uridine + ATP = UMP + ADP + H(+). (2) cytidine + ATP = CMP + ADP + H(+)
- DeoA, Thymidine phosphorylase (COG0213; EC 2.4.2.4): N8J89_RS04160 (WP_283663028.1, 425 aa)
  thymidine + phosphate = 2-deoxy-alpha-D-ribose 1-phosphate + thymine
- NrdB, Ribonucleotide reductase beta subunit (COG0208; EC 1.17.4.1): N8J89_RS02670 (WP_283662771.1, 313 aa), N8J89_RS06150 (WP_283663382.1, 306 aa), N8J89_RS26015 (WP_283659635.1, 358 aa)
  a 2'-deoxyribonucleoside 5'-diphosphate + [thioredoxin]-disulfide + H2O = a ribonucleoside 5'-diphosphate + [thioredoxin]-dithiol
- NrdA, Ribonucleotide reductase alpha subunit (COG0209; EC 1.17.4.1): N8J89_RS26010 (WP_283659634.1, 941 aa), N8J89_RS32770 (WP_283660855.1, 937 aa)
  a 2'-deoxyribonucleoside 5'-diphosphate + [thioredoxin]-disulfide + H2O = a ribonucleoside 5'-diphosphate + [thioredoxin]-dithiol
- Tdk, Thymidine kinase (COG1435; EC 2.7.1.21): N8J89_RS23630 (WP_283659183.1, 257 aa)
  thymidine + ATP = dTMP + ADP + H(+)
- URH1, Pyrimidine-specific ribonucleoside hydrolase (COG1957; EC 3.2.2.8): N8J89_RS10950 (WP_252479034.1, 317 aa), N8J89_RS34700 (WP_283661171.1, 319 aa), N8J89_RS38510 (WP_283661803.1, 334 aa)
  a pyrimidine ribonucleoside + H2O = a pyrimidine nucleobase + D-ribose
Not found in this genome: Udp (COG2820)
